# RNA processing > pre-mRNA splicing > U2-type-intron-specific major spliceosome > U5 small nuclear ribonucleoprotein particle (snRNP) > protein factor (PRPF6/PRP1/STA1)

Organism: Acer truncatum
Source: MapMan bin assignment (PLAZA 5.0)

Genes assigned to this bin (2):
- Atru.chr9.1814
- Atru.chr6.3011

Identifier: 16.2.1.4.5
Parent bin: RNA processing > pre-mRNA splicing > U2-type-intron-specific major spliceosome > U5 small nuclear ribonucleoprotein particle (snRNP)
